Lipopolysaccharide biosynthesis - Thiomonas intermedia
KEGG pathway tin00540
Organism: Thiomonas intermedia (Prokaryotes > Bacteria > Betaproteobacteria > Thiomonas)
The steps and any description are KEGG's general ones. This genome's genes are matched to them by orthology.
Class: Metabolism > Glycan biosynthesis and metabolism

Lipopolysaccharide (LPS) is the major component of the outer membrane of Gram-negative bacteria consisting of three domains: a hydrophobic anchor called lipid A, a non-repeating core oligosaccharide (OS) and a repetitive glycan polymer called O-antigen or O-polysaccharide (O-PS). The enzymes for the biosynthesis of lipid A are well conserved among Gram-negative bacterial species. The core OS connecting lipid A with O-antigen is divided into inner and outer parts. Five core types, K-12 and R1-R4, are identified in Escherichia coli, with the common inner part composed of Kdo (ketodeoxyoctulosonic acid) and Hep (heptose) residues and the outer part made of various sugar residues. O-antigen is the most variable part used for serotyping of pathogenic Escherichia coli, where about 170 types are known. All three domains are involved in toxicity, pathogenicity, antimicrobial resistance and other activities.

## KDO2-lipid A biosynthesis, Raetz pathway, LpxL-LpxM type (module M00060, partly present)
(1) UDP-N-acetyl-alpha-D-glucosamine => UDP-3-O-(3-hydroxytetradecanoyl)-N-acetylglucosamine. (3R)-3-Hydroxytetradecanoyl-[acyl-carrier protein] + UDP-N-acetyl-alpha-D-glucosamine <=> Acyl-carrier protein + UDP-3-O-(3-hydroxytetradecanoyl)-N-acetylglucosamine (R04567, EC 2.3.1.129). Catalysed by UDP-N-acetylglucosamine acyltransferase: Tint_2128.
(2) UDP-3-O-(3-hydroxytetradecanoyl)-N-acetylglucosamine => UDP-3-O-(3-hydroxytetradecanoyl)-D-glucosamine. UDP-3-O-(3-hydroxytetradecanoyl)-N-acetylglucosamine + H2O <=> UDP-3-O-(3-hydroxytetradecanoyl)-D-glucosamine + Acetate (R04587, EC 3.5.1.108). Catalysed by UDP-3-O-[3-hydroxymyristoyl] N-acetylglucosamine deacetylase: Tint_0371.
(3) UDP-3-O-(3-hydroxytetradecanoyl)-D-glucosamine => UDP-2,3-bis(3-hydroxytetradecanoyl)glucosamine. UDP-3-O-(3-hydroxytetradecanoyl)-D-glucosamine + (3R)-3-Hydroxytetradecanoyl-[acyl-carrier protein] <=> UDP-2,3-bis(3-hydroxytetradecanoyl)glucosamine + Acyl-carrier protein (R04550, EC 2.3.1.191). Catalysed by UDP-3-O-[3-hydroxymyristoyl] glucosamine N-acyltransferase: Tint_2130.
(4) UDP-2,3-bis(3-hydroxytetradecanoyl)glucosamine => Lipid X. UDP-2,3-bis(3-hydroxytetradecanoyl)glucosamine + H2O <=> UMP + Lipid X (R04549, EC 3.6.1.54). Catalysed by UDP-2,3-diacylglucosamine hydrolase: Tint_0418.
(5) UDP-2,3-bis(3-hydroxytetradecanoyl)glucosamine + Lipid X => Lipid A disaccharide. UDP-2,3-bis(3-hydroxytetradecanoyl)glucosamine + Lipid X <=> UDP + Lipid A disaccharide (R04606, EC 2.4.1.182). Catalysed by lipid-A-disaccharide synthase: Tint_2127.
(6) Lipid A disaccharide => 2,3,2'3'-Tetrakis(3-hydroxytetradecanoyl)-D-glucosaminyl-1,6-beta-D-glucosamine 1,4'-bisphosphate. ATP + Lipid A disaccharide <=> ADP + 2,3,2'3'-Tetrakis(3-hydroxytetradecanoyl)-D-glucosaminyl-1,6-beta-D-glucosamine 1,4'-bisphosphate (R04657, EC 2.7.1.130). Catalysed by tetraacyldisaccharide 4'-kinase: Tint_1678.
(7) 2,3,2'3'-Tetrakis(3-hydroxytetradecanoyl)-D-glucosaminyl-1,6-beta-D-glucosamine 1,4'-bisphosphate => 3-Deoxy-D-manno-octulosonyl-lipid IV(A). 2,3,2'3'-Tetrakis(3-hydroxytetradecanoyl)-D-glucosaminyl-1,6-beta-D-glucosamine 1,4'-bisphosphate + CMP-3-deoxy-D-manno-octulosonate <=> 3-Deoxy-D-manno-octulosonyl-lipid IV(A) + CMP (R04658, EC 2.4.99.12). Catalysed by 3-deoxy-D-manno-octulosonic-acid transferase: Tint_0947.
(8) 3-Deoxy-D-manno-octulosonyl-lipid IV(A) => KDO2-lipid IVA. 3-Deoxy-D-manno-octulosonyl-lipid IV(A) + CMP-3-deoxy-D-manno-octulosonate <=> KDO2-lipid IVA + CMP (R05074, EC 2.4.99.13). Catalysed by 3-deoxy-D-manno-octulosonic-acid transferase: Tint_0947.
(9) KDO2-lipid IVA => Lauroyl-KDO2-lipid IV(A). Dodecanoyl-[acyl-carrier protein] + KDO2-lipid IVA <=> Lauroyl-KDO2-lipid IV(A) + Acyl-carrier protein (R05146, EC 2.3.1.241). Catalysed by Kdo2-lipid IVA lauroyltransferase/acyltransferase: Tint_2227, Tint_2228.
(10) Lauroyl-KDO2-lipid IV(A) => KDO2-lipid A. Reaction R05075. No gene is listed for this step.

## Further reactions
* 4'-Dephosphorylated 1-PEtN-KDO-lipid A => H. pylori KDO-lipid A. 4'-Dephosphorylated 1-PEtN-KDO-lipid A + H2O <=> H. pylori KDO-lipid A + (R)-3-(Tetradecanoyloxy)hexadecanoic acid (R12204, EC 3.1.1.-). Catalysed by lipid A 3-O-deacylase: Tint_1115.
* Lipid IVB => Deacyl-lipid IVB. Lipid IVB + H2O <=> Deacyl-lipid IVB + (R)-3-Hydroxymyristic acid (R12198, EC 3.1.1.-). Catalysed by lipid A 3-O-deacylase: Tint_0228, Tint_3050.
* 2,3,2'3'-Tetrakis(3-hydroxytetradecanoyl)-D-glucosaminyl-1,6-beta-D-glucosamine 1,4'-bisphosphate => Deacyl-lipid IVA. 2,3,2'3'-Tetrakis(3-hydroxytetradecanoyl)-D-glucosaminyl-1,6-beta-D-glucosamine 1,4'-bisphosphate + H2O <=> Deacyl-lipid IVA + (R)-3-Hydroxymyristic acid (R12199, EC 3.1.1.-). Catalysed by lipid A 3-O-deacylase: Tint_0228, Tint_3050.
* KDO2-lipid A => 3'-O-Deacylated KDO2-lipid A. KDO2-lipid A + H2O <=> 3'-O-Deacylated KDO2-lipid A + (R)-3-(Tetradecanoyloxy)tetradecanoic acid (R12196, EC 3.1.1.-). Catalysed by lipid A 3-O-deacylase: Tint_1115.
* Octadecanoyl-[acyl-carrier protein] + H. pylori KDO2-lipid IVA <=> Stearoyl-KDO2-lipid IVA + Acyl-carrier protein (R12193, EC 2.3.1.-). Catalysed by Kdo2-lipid IVA lauroyltransferase/acyltransferase: Tint_2227, Tint_2228.
* 3-Deoxy-D-manno-octulosonyl-lipid IV(A) + CMP-3-deoxy-D-manno-octulosonate <=> Di[3-deoxy-D-manno-octulosonyl]-lipid IV(A) + CMP (R06285, EC 2.4.99.13). Catalysed by 3-deoxy-D-manno-octulosonic-acid transferase: Tint_0947.

## Other genes on the map
* Tint_0946: lipopolysaccharide heptosyltransferase I [K02841; EC 2.4.99.23]
* Tint_0985: lipopolysaccharide heptosyltransferase I [K02841; EC 2.4.99.23]
* Tint_2763: lipopolysaccharide heptosyltransferase II [K02843; EC 2.4.99.24]
